Interleukin-2 signaling

Organism: Bos taurus
Source: Reactome R-BTA-9020558; GO: interleukin-2-mediated signaling pathway (GO:0038110)

Inferred computationally, by protein orthology, from the curated human pathway; names of forms and residue numbers follow that pathway's proteins.

References, PMID: 3098894, 12525482, 17936914, 18062768, 3095922, 6815536, 6975347, 1545122, 3116143

Part of: Interleukin-2 family signaling

Steps, following the curated links (steps without a link are placed after those that make their inputs):

Step 1: Interleukin-2 receptor alpha binds interleukin-2
IL2RA [plasma membrane] + IL2 [extracellular region] → IL2:IL2RA [plasma membrane]
Where:
  IL2:IL2RA = complex of IL2RA, IL2
References, PMID: 1631559, 2983318, 15178252, 16477002, 16293754, 1526987, 21119631
Leads to: step 5

Step 2: JAK3 binds JAK3 inhibitors
JAK3 + JAK3 inhibitors → JAK3:JAK3 inhibitors
Compartment: cytosol
Where:
  JAK3 inhibitors = any of LY3009104, ACP-196, INC424, CP-690550, ibrutinib
  LY3009104 = baricitinib [Guide to Pharmacology:7792]
  ACP-196 = acalabrutinib [Guide to Pharmacology:8912]
  INC424 = ruxolitinib [Guide to Pharmacology:5688]
  CP-690550 = tofacitinib [Guide to Pharmacology:5677]
  ibrutinib = ibrutinib [Guide to Pharmacology:6912]
  JAK3:JAK3 inhibitors = complex of JAK3, JAK3 inhibitors
References, PMID: 32032529, 31918398, 32278797, 24417533, 29139090, 14593182, 21105711

Step 3: IL2RG binds JAK3
IL2RG [plasma membrane] + JAK3 [cytosol] → IL2RG:JAK3 [plasma membrane]
Inhibitors (-): JAK3:JAK3 inhibitors [cytosol]
Where:
  IL2RG:JAK3 = complex of IL2RG, JAK3
References, PMID: 7973658, 7973659, 9553136, 7514277, 9192665, 11741532
Leads to: step 6
Leads on, in another pathway, to: IL9 binds IL9R:JAK1 and IL2RG:JAK3 (in Interleukin-9 signaling); IL4:IL4R:JAK2 binds IL2RG:JAK3 (in Interleukin-4 and Interleukin-13 signaling); IL21:IL21R:JAK1 binds IL2RG:JAK3 (in Interleukin-21 signaling); IL7:IL7R:JAK1 binds IL2RG:JAK3 (in Interleukin-7 signaling); IL15 binds IL2RB:JAK1 and IL2RG:JAK3 (in Interleukin-15 signaling); IL15:IL15RA binds IL2RB:JAK1 and IL2RG:JAK3 (in Interleukin-15 signaling)

Step 4: IL2RB binds JAK1
JAK1 [cytosol] + A0A3Q1LQZ1 [plasma membrane] → IL2RB:JAK1 [plasma membrane]
Where:
  IL2RB:JAK1 = complex of JAK1, A0A3Q1LQZ1
References, PMID: 7973658, 7973659, 9553136, 7514277
Leads to: step 5
Leads on, in another pathway, to: IL15 binds IL2RB:JAK1 and IL2RG:JAK3 (in Interleukin-15 signaling); IL15:IL15RA binds IL2RB:JAK1 and IL2RG:JAK3 (in Interleukin-15 signaling)

Step 5: Interleukin-2 receptor alpha:IL2 binds Interleukin-2 receptor beta
IL2:IL2RA + IL2RB:JAK1 → IL2:IL2RA:IL2RB:JAK1
Compartment: plasma membrane
Where:
  IL2:IL2RA:IL2RB:JAK1 = complex of IL2:IL2RA, IL2RB:JAK1
References, PMID: 15178252, 16477002
Leads to: step 6

Step 6: Interleukin-2: IL2 receptor alpha:beta binds IL2 receptor gamma subunit
IL2RG:JAK3 + IL2:IL2RA:IL2RB:JAK1 → IL2:IL2R trimer:JAK1:JAK3
Compartment: plasma membrane
Where:
  IL2:IL2R trimer:JAK1:JAK3 = complex of IL2RG:JAK3, IL2:IL2RA:IL2RB:JAK1
References, PMID: 15178252, 16477002, 16293754
Leads to: step 7

Step 7: Within the IL-2R complex JAK3 phosphorylates JAK1
IL2:IL2R trimer:JAK1:JAK3 [plasma membrane] + ATP [cytosol] → ADP [cytosol] + IL2:IL2R trimer:p-JAK1:JAK3 [plasma membrane]
Catalyst: IL2:IL2R trimer:JAK1:JAK3 [plasma membrane], protein tyrosine kinase activity (active unit: JAK3) (EC 2.7.10.2)
Where:
  IL2:IL2R trimer:p-JAK1:JAK3 = complex of IL2RG:JAK3, IL2RA:IL2RB:p-JAK1:IL2
  IL2RA:IL2RB:p-JAK1:IL2 = complex of IL2RA:IL2RB:p-JAK1, IL2
  IL2RA:IL2RB:p-JAK1 = complex of IL2RA, IL2RB:p-JAK1
  IL2RB:p-JAK1 = complex of p-Y-JAK1, A0A3Q1LQZ1
  p-Y-JAK1: with O4'-phospho-L-tyrosine
References, PMID: 7659163, 11750878, 10825200, 8022485, 9590172, 7481768, 8777722, 7568005, 10889465, 9382798
Leads to: step 14, step 8

Step 8: JAK1 phosphorylates Y338, Y392 and Y510 of IL2RB
3 ATP [cytosol] + IL2:IL2R trimer:p-JAK1:JAK3 [plasma membrane] → IL2:IL2R trimer p-(Y338,392,510) beta subunit:p-JAK1:JAK3 [plasma membrane] + 3 ADP [cytosol]
Catalyst: IL2:IL2R trimer:p-JAK1:JAK3 [plasma membrane], protein tyrosine kinase activity (active unit: JAK1) (EC 2.7.10.2)
Where:
  IL2:IL2R trimer p-(Y338,392,510) beta subunit:p-JAK1:JAK3 = complex of p-Y364,Y418,Y536-IL2RB homologue A0A3Q1LQZ1, p-Y-JAK1, IL2RA, IL2RG:JAK3, IL2
  p-Y364,Y418,Y536-IL2RB homologue A0A3Q1LQZ1: with O4'-phospho-L-tyrosine at 364, O4'-phospho-L-tyrosine at 418, O4'-phospho-L-tyrosine at 536
References, PMID: 11356007, 8700888, 9793823
Leads to: step 9, step 12

Step 9: Phosphorylation of IL2RB Y338, Y392 or Y510 enables STAT recruitment
IL2:IL2R trimer p-(Y338,392,510) beta subunit:p-JAK1:JAK3 [plasma membrane] + STAT5A,STAT5B [cytosol] → IL2:IL2R trimer p-(Y338,392,510) beta subunit:p-JAK1:JAK3:STAT5 [plasma membrane]
Where:
  STAT5A,STAT5B = any of STAT5A, STAT5B
  IL2:IL2R trimer p-(Y338,392,510) beta subunit:p-JAK1:JAK3:STAT5 = complex of IL2:IL2R trimer p-(Y338,392,510) beta subunit:p-JAK1:JAK3, STAT5A,STAT5B
References, PMID: 7568001, 9846704, 8702919, 8700888, 9793823, 8631883
Leads to: step 10

Step 10: Recruited STAT5 is phosphorylated
IL2:IL2R trimer p-(Y338,392,510) beta subunit:p-JAK1:JAK3:STAT5 [plasma membrane] + ATP [cytosol] → IL2:IL2R trimer p-(Y338,Y392, Y510) beta subunit:p-JAK1:JAK3:p-STAT5 [plasma membrane] + ADP [cytosol]
Catalyst: IL2:IL2R trimer p-(Y338,392,510) beta subunit:p-JAK1:JAK3:STAT5 [plasma membrane], protein tyrosine kinase activity (EC 2.7.10.2)
Where:
  IL2:IL2R trimer p-(Y338,Y392, Y510) beta subunit:p-JAK1:JAK3:p-STAT5 = complex of IL2:IL2R trimer p-(Y338,392,510) beta subunit:p-JAK1:JAK3, p-STAT5A, p-STAT5B
  p-STAT5A, p-STAT5B = any of phospho-STAT5A, phospho-STAT5B
  phospho-STAT5A: with O4'-phospho-L-tyrosine at 694
  phospho-STAT5B: with O4'-phospho-L-tyrosine at 699
References, PMID: 7568001, 12407017, 10851055, 8631883
Leads to: step 11

Step 11: Phosphorylated STAT5 is released
IL2:IL2R trimer p-(Y338,Y392, Y510) beta subunit:p-JAK1:JAK3:p-STAT5 [plasma membrane] → IL2:IL2R trimer p-(Y338,392,510) beta subunit:p-JAK1:JAK3 [plasma membrane] + p-STAT5A, p-STAT5B [cytosol]
References, PMID: 9030599, 11426647

Step 12: Phosphorylation of IL2RB Y338 enables SHC recruitment
IL2:IL2R trimer p-(Y338,392,510) beta subunit:p-JAK1:JAK3 [plasma membrane] + SHC1(1-583) [cytosol] → IL2:IL2R trimer p-(Y338,392,510)-beta subunit:p-JAK1:JAK3:SHC [plasma membrane]
Where:
  IL2:IL2R trimer p-(Y338,392,510)-beta subunit:p-JAK1:JAK3:SHC = complex of IL2:IL2R trimer p-(Y338,392,510) beta subunit:p-JAK1:JAK3, SHC1(1-583)
References, PMID: 8643566, 7499411, 8700888
Leads to: step 13

Step 13: SHC1 bound to IL2 receptor is phosphorylated
ATP [cytosol] + IL2:IL2R trimer p-(Y338,392,510)-beta subunit:p-JAK1:JAK3:SHC [plasma membrane] → IL2:IL2R trimer p-(Y338,392,510)-beta subunit:p-JAK1:JAK3:p-SHC [plasma membrane] + ADP [cytosol]
Catalyst: SHC kinases in IL2 signaling [cytosol], protein tyrosine kinase activity (EC 2.7.10.2)
Where:
  IL2:IL2R trimer p-(Y338,392,510)-beta subunit:p-JAK1:JAK3:p-SHC = complex of IL2:IL2R trimer p-(Y338,392,510) beta subunit:p-JAK1:JAK3, phospho-SHC1(1-583) {O4'-phospho-L-tyrosine}
  SHC kinases in IL2 signaling = any of p-Y-JAK1, LCK
References, PMID: 8294403, 8119884, 9793823, 2000405
Leads on, in another pathway, to: Phosphorylated SHC1 recruits GRB2:GAB2 (in Interleukin receptor SHC signaling); Phosphorylated SHC1 recruits SHIP (in Interleukin receptor SHC signaling); Phosphorylated SHC recruits GRB2:SOS1 (in Interleukin receptor SHC signaling)

Step 14: SYK binds IL2RB
SYK [cytosol] + IL2:IL2R trimer:p-JAK1:JAK3 [plasma membrane] → IL2:IL2R trimer:p-JAK1:JAK3:SYK [plasma membrane]
Where:
  IL2:IL2R trimer:p-JAK1:JAK3:SYK = complex of SYK, IL2:IL2R trimer:p-JAK1:JAK3
References, PMID: 7600304
Leads to: step 15

Step 15: SYK is a substrate for JAK1
IL2:IL2R trimer:p-JAK1:JAK3:SYK [plasma membrane] + ATP [cytosol] → ADP [cytosol] + IL2:IL2R trimer:p-JAK1:JAK3:p-SYK [plasma membrane]
Catalyst: IL2:IL2R trimer:p-JAK1:JAK3:SYK [plasma membrane], protein tyrosine kinase activity (active unit: p-Y-JAK1) (EC 2.7.10.2)
Where:
  IL2:IL2R trimer:p-JAK1:JAK3:p-SYK = complex of p-Y-SYK, IL2:IL2R trimer:p-JAK1:JAK3
  p-Y-SYK: with O4'-phospho-L-tyrosine
References, PMID: 10825200

Step 16: PTK2B binds JAK3
PTK2B + JAK3 → JAK3:PYK2
Compartment: cytosol
Where:
  JAK3:PYK2 = complex of PTK2B, JAK3
References, PMID: 9512511, 15888917
Leads to: step 17

Step 17: PTK2B is phosphorylated
JAK3:PYK2 → JAK3:p-PYK2
Compartment: cytosol
Where:
  JAK3:p-PYK2 = complex of p-Y-PTK2B, JAK3
  p-Y-PTK2B: with O4'-phospho-L-tyrosine
References, PMID: 9512511, 19207108, 15888917

Participating genes (12): A0A3Q1LQZ1, IL2, IL2RA, IL2RG, JAK1, JAK3, LCK, PTK2B, SHC1, STAT5A, STAT5B, SYK